Ergosterol biosynthesis in Trichophyton violaceum

Class: Steroid metabolism. Proteins placed by automatic annotation (unreviewed entries).

Other members. Genes: A7D00_2290 (A0A178FQA2)
